Organism: Zoysia japonica ssp. nagirizaki
Source: MapMan bin assignment (PLAZA 5.0)

Genes assigned to this bin (3):
- Zjn_sc00004.1.g00080.1.sm.mkhc
- Zjn_sc00007.1.g04120.1.sm.mkhc
- Zjn_sc00049.1.g04090.1.sm.mkhc

MapMan bin: RNA processing > RNA 3'-end processing > mRNA polyadenylation > poly(A) RNA polymerase activity > poly(A) RNA polymerase regulatory protein
Identifier: 16.3.1.1.2
Parent bin: RNA processing > RNA 3'-end processing > mRNA polyadenylation > poly(A) RNA polymerase activity
